Cobalamine/B12 biosynthesis in Algoriphagus sanaruensis M8-2

Genome GCF_001593605.1 (Bacteroidota); 2 of 24 orthologous groups present.

- CysG, Uroporphyrinogen-III C-methyltransferase (COG0007; EC 2.1.1.107): AO498_RS01250 (WP_067542627.1, 259 aa)
- PduO, Cob(II)alamin adenosyltransferase (COG2096; EC 2.5.1.17): AO498_RS12290 (WP_067548046.1, 182 aa)
Not found in this genome: CobF (COG2243), CobJ (COG1010), CobM (COG2875), CobK (COG2099), CobL (COG2241), CobL (COG2242), CobH (COG2082), CobB (COG1797), CobN (COG1429), CobT2 (COG4547), BtuR (COG2109), CobQ (COG1492), CbiB (COG1270), CobY (COG2266), CobU (COG2087), CobS (COG0368), CbiK (COG4822), SirB (COG2138), CbiG (COG2073), CbiD (COG1903), CobT (COG2038), CbiZ (COG1865)
